One subsystem of EMBL GEMs Marininema halotolerans DSM 45789, a genome-scale metabolic model of Marininema halotolerans DSM 45789: 6 reactions and 1 gene.
The model file names no subsystems; reactions are grouped by the subsystem or pathway that their identifiers have in BiGG, VMH, KEGG or MetaCyc, so a group may be only a fragment of its pathway.

- FADH2 + O2 + 4-Hydroxyphenylacetate → FAD + H2O + 3-4-Dihydroxyphenylacetate in the cytosol. 4 hydroxyphenylacetate 3 monooxygenase FADH2 (EC 1.14.14.9), no gene assigned.
- O2 + 3-4-Dihydroxyphenylacetate → H+ + 2-Hydroxy-5-carboxymethylmuconate-Semialdehyde in the cytosol. 3 4 dihydroxyphenylacetate 2 3 dioxygenase (EC 1.13.11.15), no gene assigned.
- 5-Carboxymethyl-2-hydroxymuconate → 5-Carboxy-2-oxohept-3-enedioate in the cytosol. 5 carboxymethyl 2 hydroxymuconate delta isomerase (EC 5.3.3.10), no gene assigned.
- H+ + 5-Carboxy-2-oxohept-3-enedioate → CO2 + 2-Hydroxyhepta-2-4-dienedioate in the cytosol. 5 carboxy 2 oxohept 3 enedioate decarboxylation, encoded by WP_091839902.1.
- H2O + 2-Hydroxyhepta-2-4-dienedioate → 4-Hydroxy-2-ketopimelate in the cytosol. 2hh24dd hydratase, no gene assigned.
- 4-Hydroxy-2-ketopimelate → Pyruvate + Succinic semialdehyde in the cytosol. 4h2kpi Lyase (EC 4.1.2.52), no gene assigned.

Subsystem: 4 hydroxyphenylacetate catabolism